A KEGG organism pathway
Organism: Photorhabdus luminescens (Prokaryotes > Bacteria > Enterobacteria > Photorhabdus)
Genes are placed on KEGG's reference pathway by orthology. The organism may not use every step.

## Reactions
  2-Hydroxy-2,4-pentadienoate => 4-Hydroxy-2-oxopentanoate. 2-Hydroxy-2,4-pentadienoate + H2O <=> 4-Hydroxy-2-oxopentanoate (R02601, EC 4.2.1.80). Catalysed by 2-oxopent-4-enoate/cis-2-oxohex-4-enoate hydratase: CE143_11265.
  2-Hydroxy-5-methyl-cis,cis-muconate <=> 2-Oxo-5-methyl-cis-muconate (R05389, EC 5.3.2.6). Catalysed by 4-oxalocrotonate tautomerase: CE143_01445.
  2-Hydroxy-cis-hex-2,4-dienoate => 4-Hydroxy-2-oxohexanoic acid. 2-Hydroxy-cis-hex-2,4-dienoate + H2O <=> 4-Hydroxy-2-oxohexanoic acid (R05864, EC 4.2.1.132). Catalysed by 2-oxopent-4-enoate/cis-2-oxohex-4-enoate hydratase: CE143_11265.

The pathway described above: Xylene degradation - Photorhabdus luminescens
KEGG pathway plui00622
Class: Metabolism > Xenobiotics biodegradation and metabolism
